Organism: Tenacibaculum singaporense. Proteins placed by automatic annotation (unreviewed entries).

Sub-pathway: (S)-dihydroorotate from bicarbonate
Step 1 of 3: carbamoyl-phosphate synthase (glutamine-hydrolyzing) (EC 6.3.5.5); glutaminase (EC 3.5.1.2). Genes: carA (D6T69_13775, A0A3Q8RTT8)
  hydrogencarbonate + L-glutamine + 2 ATP + H2O = carbamoyl phosphate + L-glutamate + 2 ADP + phosphate + 2 H(+) [RHEA:18633]
  L-glutamine + H2O = L-glutamate + NH4(+) [RHEA:15889]
Step 2 of 3: aspartate carbamoyltransferase (EC 2.1.3.2). Genes: pyrB (D6T69_07620, A0A3S8R6L6)
  carbamoyl phosphate + L-aspartate = N-carbamoyl-L-aspartate + phosphate + H(+) [RHEA:20013]

Sub-pathway: orotate from (S)-dihydroorotate (quinone route)
Step 1 of 1: dihydroorotate dehydrogenase (quinone) (EC 1.3.5.2). Genes: pyrD (D6T69_10620, A0A3S8R8F0)
  (S)-dihydroorotate + a quinone = orotate + a quinol [RHEA:30187]

Sub-pathway: UMP from orotate
Step 1 of 2: orotate phosphoribosyltransferase (EC 2.4.2.10). Genes: pyrE (D6T69_12355, A0A3S8R936)
  orotidine 5'-phosphate + diphosphate = orotate + 5-phospho-alpha-D-ribose 1-diphosphate [RHEA:10380]
Step 2 of 2: orotidine-5'-phosphate decarboxylase (EC 4.1.1.23). Genes: pyrF (D6T69_14680, A0A3Q8RPY5)
  orotidine 5'-phosphate + H(+) = UMP + CO2 [RHEA:11596]

Pathway: UMP biosynthesis via de novo pathway (pyrimidine metabolism) in Tenacibaculum singaporense.
